chlorophyll cycle

Organism: Corchorus capsularis
Source: CcapsularisCyc enzyme list, placed on PMN pathways by enzyme name (computationally predicted pathway/genome database)

Identifier: PWY-5068
Synonyms: chlorophyll b biosynthesis
Pathway class: Chlorophyll a Biosynthesis
Linked pathways: chlorophyll a -> chlorophyll a degradation I; phytyl diphosphate -> phytyl diphosphate biosynthesis; chlorophyllide a -> 3,8-divinyl-chlorophyllide a biosynthesis I (aerobic, light-dependent)
Evidence in the reference record: computational
References: PMID 9770552

Summary (from the reference record of this pathway):
General Information: Chlorophyll a (Chla) and chlorophyll b (Chlb) are the light harvesting pigments that function to capture photons and transfer them to the reaction centers. Chla and Chlb share the same structure except for the side chain at C-7 which is a methyl group in Chla and a formyl group in Chlb. Whereas the biosynthesis of Chla has been widely reported (see chlorophyll a biosynthesis I and chlorophyll a biosynthesis II), that of Chlb has been more elusive. Although it has long been known that Chla appears before Chlb when chlorophyll synthesis begins, little was known of the formation of the formyl group of Chlb. The discovery of the chlorophyllide a oxidase (CAO) showed that this enzyme was sufficient for the transition of a- to b-type chlorophyll pigments [PMID 10758481, 10468639]. The subsequent reduction of Chlb, back to Chla (and its hydrolysis to chlorophyllide a) suggested the existence of a cyclic pathway for chlorophylls interconversion [PMID 8576141, 16228557].

Steps:
1. chlorophyllide b + phytyl diphosphate + 2 H+ => chlorophyll b + diphosphate (EC 2.5.1.62; RXN-7674)
   no enzyme is linked to this step in the database
   follows step 7
2. chlorophyll b + NAD(P)H => 71-hydroxychlorophyll a + NAD(P)+ (EC 1.1.1.294; RXN-7678)
   enzyme: chlorophyll b reductase, encoded by CCACVL1_07934, CCACVL1_04856
3. 71-hydroxychlorophyll a + 2 reduced ferredoxin [iron-sulfur] cluster + 2 H+ => chlorophyll a + 2 oxidized ferredoxin [iron-sulfur] cluster + H2O (EC 1.17.7.2; RXN-7679)
   enzyme: 71-hydroxychlorophyll a reductase, encoded by CCACVL1_18098
4. chlorophyll a + diphosphate => chlorophyllide a + phytyl diphosphate + H+ (EC 2.5.1.62; RXN1F-66)
   enzyme: chlorophyll synthetase, encoded by CCACVL1_10475
5. chlorophyllide a + dioxygen + NADPH + H+ => 71-hydroxychlorophyllide a + H2O + NADP+ (EC 1.13.12.14; RXN-7676)
   enzyme: Chlorophyllide a oxygenase, encoded by CCACVL1_24805
6. 71-hydroxychlorophyllide a + dioxygen + NADPH + H+ => 71-dihydroxychlorophyllide a + H2O + NADP+ (EC 1.13.12.14; RXN-7677)
   enzyme: 71-hydroxychlorophyllide a monooxygenase, encoded by CCACVL1_24805
7. 71-dihydroxychlorophyllide a => chlorophyllide b + H2O (RXN-18400; spontaneous)

Genes (5): CCACVL1_07934, CCACVL1_04856, CCACVL1_18098, CCACVL1_10475, CCACVL1_24805
